Organism: Panicum hallii
Source: PhalliiCyc enzyme list, placed on PMN pathways by enzyme name (computationally predicted pathway/genome database)

Steps:
1. H+ + pyruvate + D-glyceraldehyde 3-phosphate => 1-deoxy-D-xylulose 5-phosphate + CO2 (EC 2.2.1.7)
   enzyme: 1-deoxy-D-xylulose-5-phosphate synthase, encoded by Pahal.4G330900, Pahal.2G061000, Pahal.3G282300
2. 1-deoxy-D-xylulose 5-phosphate + NADPH + H+ => 2-C-methyl-D-erythritol 4-phosphate + NADP+ (EC 1.1.1.267)
   enzyme: 1-deoxy-D-xylulose 5-phosphate reductoisomerase, encoded by Pahal.2G061000, Pahal.5G442600, Pahal.6G211200
3. H+ + 2-C-methyl-D-erythritol 4-phosphate + CTP => 4-(cytidine 5'-diphospho)-2-C-methyl-D-erythritol + diphosphate (EC 2.7.7.60)
   enzyme: 2-C-methyl-D-erythritol 4-phosphate cytidylyltransferase, encoded by Pahal.5G064200
4. 4-(cytidine 5'-diphospho)-2-C-methyl-D-erythritol + ATP => H+ + 2-phospho-4-(cytidine 5'-diphospho)-2-C-methyl-D-erythritol + ADP (EC 2.7.1.148)
   enzyme: 4-(cytidine 5'-diphospho)-2-C-methyl-D-erythritol kinase, encoded by Pahal.5G122500
5. 2-phospho-4-(cytidine 5'-diphospho)-2-C-methyl-D-erythritol => 2-C-methyl-D-erythritol-2,4-cyclodiphosphate + CMP (EC 4.6.1.12)
   enzyme: 2-C-methyl-D-erythritol 2,4-cyclodiphosphate synthase, encoded by Pahal.1G347800
6. 2-C-methyl-D-erythritol-2,4-cyclodiphosphate + a reduced flavodoxin => (E)-4-hydroxy-3-methylbut-2-en-1-yl diphosphate + an oxidized flavodoxin + H2O + H+ (EC 1.17.7.3)
   no enzyme is linked to this step in the database
7. (E)-4-hydroxy-3-methylbut-2-en-1-yl diphosphate + 2 reduced ferredoxin [iron-sulfur] cluster + 2 H+ => 3-methylbut-3-en-1-yl diphosphate + 2 oxidized ferredoxin [iron-sulfur] cluster + H2O (EC 1.17.7.4)
   enzyme: isopentenyl-diphosphate:NAD(P)+ oxidoreductase, encoded by Pahal.9G101000, Pahal.9G101100
8. 3-methylbut-3-en-1-yl diphosphate <=> prenyl diphosphate (EC 5.3.3.2)
   enzyme: isopentenyl-diphosphate Delta-isomerase, encoded by Pahal.1G428400, Pahal.3G279300, Pahal.2G401000, Pahal.2G401100
9. (E)-4-hydroxy-3-methylbut-2-en-1-yl diphosphate + 2 reduced ferredoxin [iron-sulfur] cluster + 2 H+ => prenyl diphosphate + 2 oxidized ferredoxin [iron-sulfur] cluster + H2O (EC 1.17.7.4)
   enzyme: dimethylallyl-diphosphate:NAD(P)+ oxidoreductase, encoded by Pahal.9G101000, Pahal.9G101100
   follows step 6

Genes (14): Pahal.4G330900, Pahal.2G061000, Pahal.3G282300, Pahal.5G442600, Pahal.6G211200, Pahal.5G064200, Pahal.5G122500, Pahal.1G347800, Pahal.9G101000, Pahal.9G101100, Pahal.1G428400, Pahal.3G279300, Pahal.2G401000, Pahal.2G401100

Pathway name: methylerythritol phosphate pathway I

Identifier: NONMEVIPP-PWY
Synonyms: nonmevalonate isopentenyl diphosphate biosynthesis; methylerythritol phosphate degradation; MEP degradation; deoxyxylulose phosphate pathway; DOXP pathway; Rohmer pathway; isopentenyl diphosphate biosynthesis -- mevalonate-independent; nonmevalonate isoprenoid pathway; MEP pathway
Pathway class: Methylerythritol Phosphate Pathways
Part of: superpathway of geranylgeranyl diphosphate biosynthesis II (via MEP)
Linked pathways: 3-methylbut-3-en-1-yl diphosphate -> geranyl diphosphate biosynthesis -> Polyprenyl Biosynthesis; prenyl diphosphate -> geranyl diphosphate biosynthesis; D-glyceraldehyde 3-phosphate -> Glycolysis; pyruvate -> Glycolysis
Evidence in the reference record: experimental

Summary (from the reference record of this pathway):
General Information: The biosynthesis of isopentenyl diphosphate (IPP) occurs via two distinct routes: the mevalonate pathway I (MVA pathway) and the methylerythritol phosphate pathway I (MEP pathway, this pathway). In the former, IPP is synthesized from the condensation of three acetyl-CoA molecules; in contrast, in the MEP pathway IPP is synthesized via the condensation of pyruvate and D-glyceraldehyde 3-phosphate. For many years, the MVA pathway was considered to be the sole source of IPP in all living organisms, however, several inconsistencies led to the discovery of the MEP pathway in bacteria and plants. In plants the MVA pathway is located in the cytosol whilst the MEP pathway is found in plastids. In addition to the plastids of plants, the MEP pathway is present in many bacteria. However, it is not present in mammals.
